GMP biosynthesis in Proteus columbae

Class: Purine metabolism. Proteins placed by automatic annotation (unreviewed entries).

Sub-pathway: GMP from XMP (L-Gln route)
Step 1 of 1: GMP synthase (glutamine-hydrolyzing) (EC 6.3.5.2). Genes: guaA (F1325_10905, A0A6I7D1N6)
  XMP + L-glutamine + ATP + H2O = GMP + L-glutamate + AMP + diphosphate + 2 H(+) [RHEA:11680]
